(R)-pantothenate biosynthesis in Prevotella koreensis

Class: Cofactor biosynthesis. Proteins placed by automatic annotation (unreviewed entries).

Sub-pathway: (R)-pantoate from 3-methyl-2-oxobutanoate
Step 1 of 2: 3-methyl-2-oxobutanoate hydroxymethyltransferase (EC 2.1.2.11). Genes: panB (EHV08_03895, A0A432LIL2)
  (6R)-5,10-methylene-5,6,7,8-tetrahydrofolate + 3-methyl-2-oxobutanoate + H2O = 2-dehydropantoate + (6S)-5,6,7,8-tetrahydrofolate [RHEA:11824]

Sub-pathway: beta-alanine from L-aspartate
Step 1 of 1: aspartate 1-decarboxylase (EC 4.1.1.11). Genes: panD (EHV08_02355, A0A432LHX3)
  L-aspartate + H(+) = beta-alanine + CO2 [RHEA:19497]

Sub-pathway: (R)-pantothenate from (R)-pantoate and beta-alanine
Step 1 of 1: pantoate--beta-alanine ligase (AMP-forming) (EC 6.3.2.1). Genes: panC (EHV08_02350, A0A3S0WJL6)
  (R)-pantoate + beta-alanine + ATP = (R)-pantothenate + AMP + diphosphate + H(+) [RHEA:10912]
